Organism: Elaeis guineensis
Source: MapMan bin assignment (PLAZA 5.0)

Genes assigned to this bin (1):
- p5.00_sc00262_p0014

MapMan bin: Protein biosynthesis > ribosome biogenesis > small ribosomal subunit (SSU) > SSU processome > pre-40S ribosomal subunit nuclear assembly > assembly factor (NOC4)
Identifier: 17.1.3.2.1.13
Parent bin: Protein biosynthesis > ribosome biogenesis > small ribosomal subunit (SSU) > SSU processome > pre-40S ribosomal subunit nuclear assembly
